# Aminobenzoate degradation - Paenibacillus xylanexedens
KEGG pathway pxl00627
Organism: Paenibacillus xylanexedens (Prokaryotes > Bacteria > Bacilli > Paenibacillus)
Projected from a reference pathway through KEGG orthologs, so not all of it need apply to this organism.
Class: Metabolism > Xenobiotics biodegradation and metabolism

## Reactions
* Parathion => Paraoxon. Parathion + [Reduced NADPH---hemoprotein reductase] + Oxygen <=> Paraoxon + [Oxidized NADPH---hemoprotein reductase] + Sulfur + H2O (R05259, EC 1.14.14.1). Catalysed by cytochrome P450 / NADPH-cytochrome P450 reductase: BS614_16355, BS614_17515.
* Phenol => 4-Hydroxybenzoate. 4-Hydroxybenzoate <=> Phenol + CO2 (R01238, EC 4.1.1.61). Catalysed by flavin prenyltransferase: BS614_22560.
* Benzamide => Benzoate. Benzamide + H2O <=> Benzoate + Ammonia (R05590, EC 3.5.1.4). Catalysed by amidase: BS614_07245, BS614_20985.
